Pathway: Riboflavin metabolism - Metallosphaera hakonensis JCM 8857 = DSM 7519
KEGG pathway mhk00740
Organism: Metallosphaera hakonensis JCM 8857 = DSM 7519 (Prokaryotes > Archaea > Thermoproteota > Metallosphaera)
Derived from the reference map by orthology, which does not show that the pathway is active here.
Class: Metabolism > Metabolism of cofactors and vitamins

## Riboflavin biosynthesis, fungi, GTP => riboflavin/FMN/FAD (module M00911, partly present)
Step 1: GTP => 2,5-Diamino-6-(5-phospho-D-ribosylamino)pyrimidin-4(3H)-one. Reaction R00425. No gene is listed for this step.
Step 2: 2,5-Diamino-6-(5-phospho-D-ribosylamino)pyrimidin-4(3H)-one => 2,5-Diamino-6-(5-phospho-D-ribitylamino)pyrimidin-4(3H)-one. 2,5-Diamino-6-(5-phospho-D-ribosylamino)pyrimidin-4(3H)-one + NADH + H+ <=> 2,5-Diamino-6-(5-phospho-D-ribitylamino)pyrimidin-4(3H)-one + NAD+ (R09375, EC 1.1.1.302). Catalysed by 2,5-diamino-6-(ribosylamino)-4(3H)-pyrimidinone 5'-phosphate reductase: DFR87_07080. Alternatively: 2,5-Diamino-6-(5-phospho-D-ribosylamino)pyrimidin-4(3H)-one + NADPH + H+ <=> 2,5-Diamino-6-(5-phospho-D-ribitylamino)pyrimidin-4(3H)-one + NADP+ (R09376, EC 1.1.1.302). Catalysed by 2,5-diamino-6-(ribosylamino)-4(3H)-pyrimidinone 5'-phosphate reductase: DFR87_07080.
Step 3: 2,5-Diamino-6-(5-phospho-D-ribitylamino)pyrimidin-4(3H)-one => 5-Amino-6-(5'-phospho-D-ribitylamino)uracil. Reaction R09377. No gene is listed for this step.
Step 4: 5-Amino-6-(5'-phospho-D-ribitylamino)uracil => 5-Amino-6-(1-D-ribitylamino)uracil. Reaction R07280. No gene is listed for this step.
Step 5: New starting compound: D-Ribulose 5-phosphate => L-3,4-Dihydroxybutan-2-one 4-phosphate. D-Ribulose 5-phosphate <=> L-3,4-Dihydroxybutan-2-one 4-phosphate + Formate (R07281, EC 4.1.99.12). Catalysed by 3,4-dihydroxy 2-butanone 4-phosphate synthase: DFR87_07210.
Step 6: 5-Amino-6-(1-D-ribitylamino)uracil + L-3,4-Dihydroxybutan-2-one 4-phosphate => 6,7-Dimethyl-8-(D-ribityl)lumazine. 5-Amino-6-(1-D-ribitylamino)uracil + L-3,4-Dihydroxybutan-2-one 4-phosphate <=> 6,7-Dimethyl-8-(D-ribityl)lumazine + 2 H2O + Orthophosphate (R04457, EC 2.5.1.78). Catalysed by 6,7-dimethyl-8-ribityllumazine synthase: DFR87_07220.
Step 7: 6,7-Dimethyl-8-(D-ribityl)lumazine => Riboflavin. 2 6,7-Dimethyl-8-(D-ribityl)lumazine <=> Riboflavin + 5-Amino-6-(1-D-ribitylamino)uracil (R00066, EC 2.5.1.9). Catalysed by riboflavin synthase: DFR87_07215.
Step 8: Riboflavin => FMN. Reaction R00549. No gene is listed for this step.
Step 9: FMN => FAD. ATP + FMN <=> Diphosphate + FAD (R00161, EC 2.7.7.2). Catalysed by FAD synthetase: DFR87_09980.

## Further reactions
  GTP => 2-Amino-5-formylamino-6-(5-phospho-D-ribosylamino)pyrimidin-4(3H)-one. GTP + 3 H2O <=> 2-Amino-5-formylamino-6-(5-phospho-D-ribosylamino)pyrimidin-4(3H)-one + 2 Orthophosphate (R07306, EC 3.5.4.29). Catalysed by GTP cyclohydrolase IIa: DFR87_07225.
  Riboflavin => FMN. CTP + Riboflavin <=> CDP + FMN (R08574, EC 2.7.1.161). Catalysed by riboflavin kinase, archaea type: DFR87_09975.
  Dimethylallyl phosphate + Reduced FMN => Prenylated FMNH2. Dimethylallyl phosphate + Reduced FMN <=> Prenylated FMNH2 + Orthophosphate (R11225, EC 2.5.1.129). Catalysed by flavin prenyltransferase: DFR87_07440.
  Dimethylallyl diphosphate => Dimethylallyl phosphate. Dimethylallyl diphosphate + H2O <=> Dimethylallyl phosphate + Orthophosphate (R12896, EC 3.6.1.-). Catalysed by ADP-ribose diphosphatase: DFR87_03370.
